# Butanoate metabolism - Flagellatimonas centrodinii
KEGG pathway fce00650
Organism: Flagellatimonas centrodinii (Prokaryotes > Bacteria > other Gammaproteobacteria > Flagellatimonas)
Projected from a reference pathway through KEGG orthologs, so not all of it need apply to this organism.
Class: Metabolism > Carbohydrate metabolism

[Reactions]
  Acetyl-CoA <=> Acetoacetyl-CoA. 2 Acetyl-CoA <=> CoA + Acetoacetyl-CoA (R00238, EC 2.3.1.9). Catalysed by acetyl-CoA C-acetyltransferase: JN531_000820, JN531_005380, JN531_005410, JN531_006675, JN531_009895, JN531_010870, JN531_013200.
  (S)-3-Hydroxy-3-methylglutaryl-CoA => Acetoacetate + Acetyl-CoA. (S)-3-Hydroxy-3-methylglutaryl-CoA <=> Acetyl-CoA + Acetoacetate (R01360, EC 4.1.3.4). Catalysed by hydroxymethylglutaryl-CoA lyase: JN531_005610.
  Succinate semialdehyde => Succinate. Succinate semialdehyde + NAD+ + H2O <=> Succinate + NADH + H+ (R00713, EC 1.2.1.16). Catalysed by succinate-semialdehyde dehydrogenase / glutarate-semialdehyde dehydrogenase: JN531_003520.
  Succinate semialdehyde => Succinate. Succinate semialdehyde + NADP+ + H2O <=> Succinate + NADPH + H+ (R00714, EC 1.2.1.16, 1.2.1.79). Catalysed by succinate-semialdehyde dehydrogenase / glutarate-semialdehyde dehydrogenase: JN531_003520.
  Acetoacetate <=> Acetoacetyl-CoA. Succinyl-CoA + Acetoacetate <=> Succinate + Acetoacetyl-CoA (R00410, EC 2.8.3.5). Catalysed by 3-oxoacid CoA-transferase subunit A: JN531_006635; 3-oxoacid CoA-transferase subunit B: JN531_006640.
  Acetoacetate => Acetoacetyl-CoA. ATP + Acetoacetate + CoA <=> AMP + Diphosphate + Acetoacetyl-CoA (R01357, EC 6.2.1.16). Catalysed by acetoacetyl-CoA synthetase: JN531_009140, JN531_015635.
  Succinate <=> Fumarate. Quinone + Succinate <=> Hydroquinone + Fumarate (R02164, EC 1.3.5.1). Catalysed by succinate dehydrogenase flavoprotein subunit: sdhA (JN531_015980); succinate dehydrogenase iron-sulfur subunit: JN531_015975; succinate dehydrogenase cytochrome b subunit: sdhC (JN531_015990); succinate dehydrogenase membrane anchor subunit: sdhD (JN531_015985).
  Pyruvate => (S)-2-Acetolactate. (S)-2-Acetolactate + CO2 <=> 2 Pyruvate (R00226, EC 2.2.1.6). Catalysed by acetolactate synthase I/II/III large subunit: ilvB (JN531_013400); acetolactate synthase I/III small subunit: ilvN (JN531_013420).
  Butanal => Butanoyl-CoA. Butanal + CoA + NAD+ <=> Butanoyl-CoA + NADH + H+ (R01172, EC 1.2.1.10, 1.2.1.87). Catalysed by acetaldehyde/propanal dehydrogenase: JN531_005835.
  Crotonoyl-CoA <=> (S)-3-Hydroxybutanoyl-CoA. (S)-3-Hydroxybutanoyl-CoA <=> Crotonoyl-CoA + H2O (R03026, EC 4.2.1.17). Catalysed by 3-hydroxyacyl-CoA dehydrogenase / enoyl-CoA hydratase / 3-hydroxybutyryl-CoA epimerase: JN531_010865; 3-hydroxyacyl-CoA dehydrogenase / enoyl-CoA hydratase / 3-hydroxybutyryl-CoA epimerase / enoyl-CoA isomerase: fadB (JN531_013340).
  (S)-3-Hydroxybutanoyl-CoA <=> Acetoacetyl-CoA. (S)-3-Hydroxybutanoyl-CoA + NAD+ <=> Acetoacetyl-CoA + NADH + H+ (R01975, EC 1.1.1.35). Catalysed by 3-hydroxyacyl-CoA dehydrogenase / enoyl-CoA hydratase / 3-hydroxybutyryl-CoA epimerase: JN531_010865; 3-hydroxyacyl-CoA dehydrogenase / enoyl-CoA hydratase / 3-hydroxybutyryl-CoA epimerase / enoyl-CoA isomerase: fadB.
  (S)-3-Hydroxybutanoyl-CoA <=> (R)-3-Hydroxybutanoyl-CoA (R03276, EC 5.1.2.3). Catalysed by 3-hydroxyacyl-CoA dehydrogenase / enoyl-CoA hydratase / 3-hydroxybutyryl-CoA epimerase: JN531_010865; 3-hydroxyacyl-CoA dehydrogenase / enoyl-CoA hydratase / 3-hydroxybutyryl-CoA epimerase / enoyl-CoA isomerase: fadB.
  (R)-3-Hydroxybutanoyl-CoA <=> Poly-beta-hydroxybutyrate. n (R)-3-Hydroxybutanoyl-CoA <=> Poly-beta-hydroxybutyrate + n CoA (R04254, EC 2.3.1.304). Catalysed by poly[(R)-3-hydroxyalkanoate] polymerase subunit PhaC: JN531_008505.
  2-Hydroxyglutarate <=> 2-Hydroxyglutaryl-CoA. Acetyl-CoA + 2-Hydroxyglutarate <=> Acetate + 2-Hydroxyglutaryl-CoA (R04000, EC 2.8.3.12). Catalysed by glutaconate CoA-transferase, subunit B: JN531_005440.
  Propane => Propan-2-ol. Propane + NADH + H+ + Oxygen <=> Propan-2-ol + NAD+ + H2O (R10702, EC 1.14.13.227). Catalysed by propane monooxygenase reductase component: JN531_005630.
